Galactose metabolism in Tepidibacillus decaturensis Z9
Subsystem of EMBL GEMs Tepidibacillus decaturensis Z9, a genome-scale metabolic model of Tepidibacillus decaturensis Z9. It holds 4 reactions and 2 genes.
The model file names no subsystems; reactions are grouped by the subsystem or pathway that their identifiers have in BiGG, VMH, KEGG or MetaCyc, so a group may be only a fragment of its pathway.

reaction | equation | compartment | EC | gene rule | PMID
GALT: Galactose 1 phosphate uridylyltransferase | Alpha-D-Galactose 1-phosphate + H+ + UTP ⇌ Diphosphate + UDPgalactose | cytosol | 2.7.7.64 | WP_068725293.1 | -
RAFGH: Raffinose galactohydrolase | H2O + Raffinose → D-Galactose + Sucrose | cytosol | 3.2.1.22 | WP_068725303.1 | -
GLCAASE3: Beta-glucuronidase (tryptophanyl) | H2O + Tryptophanyl-beta-D-glucuronide → D-Glucuronate + H+ + L-Tryptophan | cytosol | - | - | -
GLCURT: Glucuronosyltransferase (tryptophanyl) | L-Tryptophan + UDP-D-glucuronate ⇌ UDP + Tryptophanyl-beta-D-glucuronide | cytosol | - | - | -

Genes: WP_068725293.1, WP_068725303.1